Parabacteroides vesiculifaciens ASD2025

Carbohydrate-active enzymes of this genome, by CAZy family (locus or protein name [GenBank protein]).
Taxonomy ID: 3415987
Lineage: cellular organisms; Bacteria; Pseudomonadati; FCB group; Bacteroidota/Chlorobiota group; Bacteroidota; Bacteroidia; Bacteroidales; Tannerellaceae; Parabacteroides
Glycoside Hydrolases (GH) in 161 proteins; GlycosylTransferases (GT) in 57 proteins; Polysaccharide Lyases (PL) in 10 proteins; Carbohydrate Esterases (CE) in 8 proteins; Carbohydrate-Binding Modules (CBM) in 24 proteins

GH2
  ACPYIV_16510 [XRQ45792.1]
  ACPYIV_16470 [XRQ45784.1]
  ACPYIV_18200 [XRQ46119.1]
  ACPYIV_11085 [XRQ44783.1]
  ACPYIV_01035 [XRQ46774.1]
  ACPYIV_20490 [XRQ46542.1]
  ACPYIV_01030 [XRQ46773.1]
  ACPYIV_16550 [XRQ45800.1]
  ACPYIV_12955 [XRQ45132.1]
  ACPYIV_10050 (GalB) [XRQ48435.1]
  ACPYIV_16935 [XRQ45873.1]
  ACPYIV_12440 [XRQ45038.1]
  ACPYIV_11885 (GalB) [XRQ44937.1]
  ACPYIV_16475 [XRQ45785.1]
  ACPYIV_12810 [XRQ45104.1]
  ACPYIV_17170 [XRQ45920.1]
  ACPYIV_02975 [XRQ48538.1]
  ACPYIV_11635 [XRQ44889.1]
  ACPYIV_16495 [XRQ45789.1]
  ACPYIV_08050 [XRQ48069.1]
  ACPYIV_01900 [XRQ46939.1]
  ACPYIV_16220 [XRQ45737.1]
  ACPYIV_12485 [XRQ45047.1]
GH2+CBM32
  ACPYIV_01175 [XRQ46802.1]
  ACPYIV_01945 [XRQ46947.1]
GH3
  ACPYIV_20060 [XRQ46472.1]
  ACPYIV_11640 [XRQ44890.1]
  ACPYIV_09845 [XRQ48394.1]
  ACPYIV_19065 [XRQ46286.1]
  ACPYIV_02995 (Xyl3A) [XRQ47134.1]
GH13
  ACPYIV_11800 [XRQ44921.1]
GH16
  ACPYIV_12805 [XRQ45103.1]
GH20
  ACPYIV_18990 [XRQ46273.1]
  ACPYIV_06185 [XRQ47725.1]
  ACPYIV_12815 [XRQ45105.1]
  ACPYIV_15105 [XRQ45525.1]
  ACPYIV_16565 [XRQ45803.1]
  ACPYIV_19200 [XRQ46312.1]
  ACPYIV_19395 [XRQ46350.1]
  ACPYIV_08580 [XRQ48162.1]
GH23
  ACPYIV_04205 [XRQ47358.1]
  ACPYIV_05770 [XRQ47645.1]
GH23+CBM50+CBM50
  ACPYIV_18890 [XRQ46254.1]
GH24
  ACPYIV_04810 [XRQ47471.1]
GH28
  ACPYIV_14335 [XRQ45388.1]
  ACPYIV_14320 [XRQ45385.1]
  ACPYIV_14330 (fragment) [XRQ45387.1]
GH29
  ACPYIV_12910 [XRQ45123.1]
  ACPYIV_03645 [XRQ47254.1]
  ACPYIV_11615 [XRQ44885.1]
  ACPYIV_11625 [XRQ44887.1]
  ACPYIV_16485 [XRQ45787.1]
GH30
  ACPYIV_13485 [XRQ45234.1]
  ACPYIV_11720 [XRQ44905.1]
  ACPYIV_09285 [XRQ48288.1]
GH31
  ACPYIV_16450 [XRQ45780.1]
  ACPYIV_09500 [XRQ48329.1]
  ACPYIV_16890 [XRQ45864.1]
GH31+CBM32
  ACPYIV_04440 [XRQ47404.1]
GH32
  ACPYIV_17425 [XRQ45968.1]
GH33
  ACPYIV_13380 [XRQ45213.1]
  ACPYIV_13365 [XRQ45210.1]
  ACPYIV_08800 [XRQ48204.1]
GH35
  ACPYIV_11855 [XRQ44931.1]
GH35+CBM32
  ACPYIV_09280 [XRQ48287.1]
GH36
  ACPYIV_05700 [XRQ47633.1]
  ACPYIV_11055 [XRQ44777.1]
GH42
  ACPYIV_16905 [XRQ45867.1]
GH43
  ACPYIV_04925 [XRQ47491.1]
  ACPYIV_05860 [XRQ47661.1]
  ACPYIV_15560 [XRQ45612.1]
  ACPYIV_10250 [XRQ48472.1]
  ACPYIV_03790 [XRQ47281.1]
  ACPYIV_10255 [XRQ48473.1]
  ACPYIV_11835 [XRQ44927.1]
GH43+CBM6
  ACPYIV_11880 [XRQ44936.1]
GH43+CBM91
  ACPYIV_11850 [XRQ44930.1]
  ACPYIV_00375 [XRQ46650.1]
GH43+GH51
  ACPYIV_17655 [XRQ46013.1]
GH51
  ACPYIV_03905 [XRQ47301.1]
  ACPYIV_09290 [XRQ48289.1]
GH57
  ACPYIV_01360 [XRQ46835.1]
GH73
  ACPYIV_18830 [XRQ46242.1]
  ACPYIV_19935 [XRQ46449.1]
  ACPYIV_17505 [XRQ45984.1]
  ACPYIV_15890 [XRQ45674.1]
GH73+CBM50
  ACPYIV_00635 [XRQ46698.1]
GH76
  ACPYIV_14010 [XRQ48622.1]
GH78
  ACPYIV_08055 [XRQ48070.1]
  ACPYIV_02325 [XRQ47020.1]
  ACPYIV_16075 [XRQ45709.1]
  ACPYIV_06730 [XRQ47825.1]
  ACPYIV_09670 [XRQ48362.1]
  ACPYIV_00215 [XRQ46628.1]
  ACPYIV_06725 [XRQ47824.1]
GH84
  ACPYIV_04400 [XRQ47396.1]
GH88
  ACPYIV_15810 [XRQ45659.1]
  ACPYIV_11660 [XRQ44894.1]
  ACPYIV_12405 [XRQ45031.1]
  ACPYIV_19550 [XRQ46373.1]
  ACPYIV_19365 [XRQ46344.1]
GH89
  ACPYIV_16885 [XRQ48643.1]
GH92
  ACPYIV_04300 [XRQ47376.1]
  ACPYIV_09040 [XRQ48240.1]
  ACPYIV_04305 [XRQ47377.1]
  ACPYIV_14120 [XRQ45353.1]
  ACPYIV_20485 [XRQ46541.1]
  ACPYIV_09050 [XRQ48242.1]
  ACPYIV_04070 [XRQ47332.1]
  ACPYIV_14305 [XRQ45382.1]
  ACPYIV_17905 [XRQ46061.1]
  ACPYIV_09045 [XRQ48241.1]
  ACPYIV_08575 [XRQ48161.1]
  ACPYIV_12970 [XRQ45135.1]
GH95
  ACPYIV_11630 [XRQ44888.1]
  ACPYIV_16480 [XRQ45786.1]
  ACPYIV_19490 [XRQ46362.1]
  ACPYIV_17120 [XRQ45910.1]
GH97
  ACPYIV_03330 [XRQ47198.1]
  ACPYIV_03910 [XRQ47302.1]
GH97+GH97
  ACPYIV_11915 [XRQ44943.1]
GH105
  ACPYIV_17065 [XRQ45899.1]
  ACPYIV_02955 [XRQ47127.1]
  ACPYIV_10780 [XRQ44731.1]
GH106
  ACPYIV_08480 [XRQ48143.1]
  ACPYIV_14190 [XRQ45361.1]
  ACPYIV_14325 [XRQ45386.1]
  ACPYIV_18965 [XRQ46268.1]
  ACPYIV_19680 [XRQ46399.1]
  ACPYIV_17395 [XRQ45962.1]
  ACPYIV_16080 [XRQ45710.1]
GH109
  ACPYIV_08105 [XRQ48080.1]
GH110
  ACPYIV_16815 [XRQ45850.1]
GH120
  ACPYIV_16505 [XRQ45791.1]
GH123
  ACPYIV_19470 [XRQ46358.1]
GH125
  ACPYIV_14015 [XRQ45334.1]
GH127
  ACPYIV_08175 [XRQ48091.1]
  ACPYIV_08170 [XRQ48090.1]
  ACPYIV_00955 [XRQ46760.1]
GH130
  ACPYIV_12480 [XRQ45046.1]
GH133
  ACPYIV_01350 [XRQ46833.1]
GH136
  ACPYIV_16060 [XRQ45706.1]
GH142
  ACPYIV_00960 [XRQ46761.1]
GH154
  ACPYIV_11655 [XRQ44893.1]
  ACPYIV_19555 [XRQ46374.1]
GH156
  ACPYIV_14310 [XRQ45383.1]
GH159
  ACPYIV_01950 [XRQ46948.1]
GH171
  ACPYIV_12205 [XRQ44995.1]
GH177
  ACPYIV_15540 [XRQ45608.1]
  ACPYIV_11095 [XRQ44785.1]
GHnc+GH2
  ACPYIV_02375 [XRQ47030.1]
GT1
  ACPYIV_15005 [XRQ45505.1]
  ACPYIV_11995 [XRQ44958.1]
GT2
  ACPYIV_06350 [XRQ47756.1]
  ACPYIV_06975 [XRQ47867.1]
  ACPYIV_02470 [XRQ47049.1]
  ACPYIV_14870 [XRQ45481.1]
  ACPYIV_09460 [XRQ48321.1]
  ACPYIV_00045 [XRQ46594.1]
  ACPYIV_14420 [XRQ45404.1]
  ACPYIV_14550 [XRQ45427.1]
  ACPYIV_06205 [XRQ47729.1]
  ACPYIV_14445 [XRQ45408.1]
  ACPYIV_06375 [XRQ47761.1]
  ACPYIV_15685 [XRQ45634.1]
  ACPYIV_06365 [XRQ47759.1]
  ACPYIV_07800 [XRQ48021.1]
  ACPYIV_20415 [XRQ46529.1]
  ACPYIV_06325 [XRQ47751.1]
  ACPYIV_06360 [XRQ47758.1]
GT3
  ACPYIV_10570 [XRQ44691.1]
GT4
  ACPYIV_02440 [XRQ47043.1]
  ACPYIV_08840 [XRQ48212.1]
  ACPYIV_05125 [XRQ47529.1]
  ACPYIV_02455 [XRQ47046.1]
  ACPYIV_06330 [XRQ47752.1]
  ACPYIV_08805 [XRQ48205.1]
  ACPYIV_15640 [XRQ45626.1]
  ACPYIV_02450 [XRQ47045.1]
  ACPYIV_01355 [XRQ46834.1]
  ACPYIV_05115 [XRQ47527.1]
  ACPYIV_05120 [XRQ47528.1]
  ACPYIV_08830 [XRQ48210.1]
  ACPYIV_14495 [XRQ45417.1]
GT5
  ACPYIV_01370 (fragment) [XRQ46837.1]
GT8
  ACPYIV_14555 [XRQ45428.1]
GT9
  ACPYIV_14880 [XRQ45483.1]
GT14
  ACPYIV_14860 [XRQ45480.1]
GT19
  ACPYIV_18755 (LpxB) [XRQ46227.1]
GT26
  ACPYIV_02435 [XRQ47042.1]
GT28
  ACPYIV_18665 (MurG) [XRQ46209.1]
GT30
  ACPYIV_20480 [XRQ46540.1]
GT35
  ACPYIV_10575 (GlgP) [XRQ44692.1]
GT51
  ACPYIV_08405 (MtgA) [XRQ48128.1]
  ACPYIV_03405 [XRQ47209.1]
  ACPYIV_08470 (PbpC) [XRQ48141.1]
GT119
  ACPYIV_18660 [XRQ46208.1]
  ACPYIV_01660 (RodA) [XRQ46892.1]
GTnc
  ACPYIV_08780 [XRQ48200.1]
  ACPYIV_10935 [XRQ44754.1]
  ACPYIV_07395 [XRQ47945.1]
  ACPYIV_06385 [XRQ47763.1]
  ACPYIV_14570 [XRQ45431.1]
  ACPYIV_05095 [XRQ48559.1]
  ACPYIV_08775 [XRQ48199.1]
  ACPYIV_05090 [XRQ47523.1]
  ACPYIV_06335 [XRQ47753.1]
  ACPYIV_14865 [XRQ48631.1]
PL8
  ACPYIV_03425 [XRQ47213.1]
  ACPYIV_19355 [XRQ46342.1]
PL27
  ACPYIV_16880 [XRQ45863.1]
PL33
  ACPYIV_12415 [XRQ45033.1]
  ACPYIV_12430 [XRQ45036.1]
PL35
  ACPYIV_15805 [XRQ45658.1]
  ACPYIV_19360 [XRQ46343.1]
  ACPYIV_13635 [XRQ45262.1]
PL38
  ACPYIV_10480 [XRQ48515.1]
PL40
  ACPYIV_19350 [XRQ46341.1]
CE4
  ACPYIV_15760 (fragment) [XRQ45649.1]
CE9
  ACPYIV_01965 (NagA) [XRQ46951.1]
  ACPYIV_12885 (NagA) [XRQ45118.1]
  ACPYIV_01970 (NagA) [XRQ46952.1]
CE11
  ACPYIV_00610 [XRQ46693.1]
CE15
  ACPYIV_20050 [XRQ46470.1]
  ACPYIV_17700 [XRQ46021.1]
CE20
  ACPYIV_08265 [XRQ48106.1]
CBM20+CBM20+GH77
  ACPYIV_00015 [XRQ46590.1]
CBM22+GH51+CBMnc
  ACPYIV_06190 [XRQ47726.1]
CBM32+GH2
  ACPYIV_14895 [XRQ45485.1]
CBM48+GH13
  ACPYIV_02985 [XRQ47132.1]
CBM50+CBM50
  ACPYIV_13965 [XRQ45325.1]
CBM50+CBM50+CBM50
  ACPYIV_04130 [XRQ47344.1]
CBM51
  ACPYIV_04990 [XRQ47503.1]
  ACPYIV_05805 [XRQ47651.1]
CBM62
  ACPYIV_13595 [XRQ45255.1]
CBM67+GH78
  ACPYIV_06720 [XRQ47823.1]
CBM93+GH33
  neuraminidase [XRQ45765.1]
CBMnc
  ACPYIV_09055 [XRQ48243.1]
CBMnc+GH78
  ACPYIV_02530 [XRQ47058.1]
  ACPYIV_15615 [XRQ45621.1]